Nonribosomal peptide structures - Apilactobacillus bombintestini
KEGG pathway abom01054
Organism: Apilactobacillus bombintestini (Prokaryotes > Bacteria > Bacilli > Apilactobacillus)
Derived from the reference map by orthology, which does not show that the pathway is active here.
Class: Metabolism > Metabolism of terpenoids and polyketides

Genes:
  D7I45_04075: amino acid racemase [K01779; EC 5.1.1.13]
